Cell cycle organisation > organelle division > plastid division > peptidoglycan system > UDP-N-acetylmuramic acid formation > enzyme MurA
Solanum lycopersicum, MapMan bin assignment (PLAZA 5.0)

Identifier: 13.6.1.8.1.1
Parent bin: Cell cycle organisation > organelle division > plastid division > peptidoglycan system > UDP-N-acetylmuramic acid formation

Genes assigned to this bin (2):
- Solyc07g062543.1
- Solyc07g062547.1
